Fatty acid beta-oxidation in Kluyvera georgiana ATCC 51603

Class: Lipid metabolism. Proteins placed by automatic annotation (unreviewed entries).

Member: enoyl-CoA hydratase (EC 4.2.1.17); 3-hydroxyacyl-CoA dehydrogenase (EC 1.1.1.35); 3-hydroxybutyryl-CoA epimerase (EC 5.1.2.3). Genes: fadJ (M989_01440, A0A1B7K3R2)
  a (3S)-3-hydroxyacyl-CoA = a (2E)-enoyl-CoA + H2O [RHEA:16105]
  a (3S)-3-hydroxyacyl-CoA + NAD(+) = a 3-oxoacyl-CoA + NADH + H(+) [RHEA:22432]
  a 4-saturated-(3S)-3-hydroxyacyl-CoA = a (3E)-enoyl-CoA + H2O [RHEA:20724]
  (3S)-3-hydroxybutanoyl-CoA = (3R)-3-hydroxybutanoyl-CoA [RHEA:21760]
Member: enoyl-CoA hydratase (EC 4.2.1.17); 3-hydroxyacyl-CoA dehydrogenase (EC 1.1.1.35); 3-hydroxybutyryl-CoA epimerase (EC 5.1.2.3); Delta(3)-Delta(2)-enoyl-CoA isomerase (EC 5.3.3.8). Genes: fadB (M989_02910, A0A1B7JUQ2)
  a (3S)-3-hydroxyacyl-CoA = a (2E)-enoyl-CoA + H2O [RHEA:16105]
  a (3S)-3-hydroxyacyl-CoA + NAD(+) = a 3-oxoacyl-CoA + NADH + H(+) [RHEA:22432]
  a 4-saturated-(3S)-3-hydroxyacyl-CoA = a (3E)-enoyl-CoA + H2O [RHEA:20724]
  (3S)-3-hydroxybutanoyl-CoA = (3R)-3-hydroxybutanoyl-CoA [RHEA:21760]
  a (3E)-enoyl-CoA = a 4-saturated (2E)-enoyl-CoA [RHEA:45228]
  a (3Z)-enoyl-CoA = a 4-saturated (2E)-enoyl-CoA [RHEA:45900]
Member: long-chain-acyl-CoA dehydrogenase (EC 1.3.8.8); medium-chain acyl-CoA dehydrogenase (EC 1.3.8.7). Genes: M989_03633 (A0A1B7JMG9)
  a long-chain 2,3-saturated fatty acyl-CoA + oxidized [electron-transfer flavoprotein] + H(+) = a long-chain (2E)-enoyl-CoA + reduced [electron-transfer flavoprotein] [RHEA:17721]
  a medium-chain 2,3-saturated fatty acyl-CoA + oxidized [electron-transfer flavoprotein] + H(+) = a medium-chain (2E)-enoyl-CoA + reduced [electron-transfer flavoprotein] [RHEA:14477]
Member: acetyl-CoA C-acyltransferase (EC 2.3.1.16). Genes: fadA (M989_02909, A0A1B7JUN5), fadI (M989_01439, A0A1B7K3Q8)
  an acyl-CoA + acetyl-CoA = a 3-oxoacyl-CoA + CoA [RHEA:21564]
